A KEGG organism pathway
Organism: Billgrantia tianxiuensis (Prokaryotes > Bacteria > other Gammaproteobacteria > Billgrantia)
The steps and any description are KEGG's general ones. This genome's genes are matched to them by orthology.
Only part of this genome's gene assignments is listed here.

Genes
  ligD (EKK97_05265): DNA ligase D [K01971; EC 6.5.1.1]
  EKK97_05255: Ku protein [K10979]
  EKK97_05260: Ku protein [K10979]

The pathway described above: Non-homologous end-joining - Billgrantia tianxiuensis
KEGG pathway htx03450
Class: Genetic Information Processing > Replication and repair
